Pathway: Histidine metabolism - Streptomyces griseochromogenes
KEGG pathway sgs00340
Organism: Streptomyces griseochromogenes (Prokaryotes > Bacteria > Actinomycetota > Streptomyces)
Projected from a reference pathway through KEGG orthologs, so not all of it need apply to this organism.
Class: Metabolism > Amino acid metabolism

[Histidine biosynthesis, PRPP => histidine (module M00026, complete in this genome)]
(1) 5-Phospho-alpha-D-ribose 1-diphosphate <=> 1-(5-Phospho-D-ribosyl)-ATP. 1-(5-Phospho-D-ribosyl)-ATP + Diphosphate <=> ATP + 5-Phospho-alpha-D-ribose 1-diphosphate (R01071, EC 2.4.2.17). Catalysed by ATP phosphoribosyltransferase: AVL59_33645.
(2) 1-(5-Phospho-D-ribosyl)-ATP => Phosphoribosyl-AMP. 1-(5-Phospho-D-ribosyl)-ATP + H2O <=> Phosphoribosyl-AMP + Diphosphate (R04035, EC 3.6.1.31). Catalysed by phosphoribosyl-ATP pyrophosphohydrolase: AVL59_33650.
(3) Phosphoribosyl-AMP => 5-(5-Phospho-D-ribosylaminoformimino)-1-(5-phosphoribosyl)-imidazole-4-carboxamide. Phosphoribosyl-AMP + H2O <=> 5-(5-Phospho-D-ribosylaminoformimino)-1-(5-phosphoribosyl)-imidazole-4-carboxamide (R04037, EC 3.5.4.19). Catalysed by phosphoribosyl-AMP cyclohydrolase: AVL59_37220.
(4) 5-(5-Phospho-D-ribosylaminoformimino)-1-(5-phosphoribosyl)-imidazole-4-carboxamide <=> N-(5'-Phospho-D-1'-ribulosylformimino)-5-amino-1-(5''-phospho-D-ribosyl)-4-imidazolecarboxamide (R04640, EC 5.3.1.16). Catalysed by phosphoribosyl isomerase A: AVL59_37255.
(5) N-(5'-Phospho-D-1'-ribulosylformimino)-5-amino-1-(5''-phospho-D-ribosyl)-4-imidazolecarboxamide => D-erythro-1-(Imidazol-4-yl)glycerol 3-phosphate. N-(5'-Phospho-D-1'-ribulosylformimino)-5-amino-1-(5''-phospho-D-ribosyl)-4-imidazolecarboxamide + L-Glutamine <=> D-erythro-1-(Imidazol-4-yl)glycerol 3-phosphate + 1-(5'-Phosphoribosyl)-5-amino-4-imidazolecarboxamide + L-Glutamate (R04558, EC 4.3.2.10). Catalysed by imidazole glycerol-phosphate synthase subunit HisF: AVL59_37245; imidazole glycerol-phosphate synthase subunit HisH: AVL59_37260.
(6) D-erythro-1-(Imidazol-4-yl)glycerol 3-phosphate => 3-(Imidazol-4-yl)-2-oxopropyl phosphate. D-erythro-1-(Imidazol-4-yl)glycerol 3-phosphate <=> 3-(Imidazol-4-yl)-2-oxopropyl phosphate + H2O (R03457, EC 4.2.1.19). Catalysed by imidazoleglycerol-phosphate dehydratase: AVL59_37265.
(7) 3-(Imidazol-4-yl)-2-oxopropyl phosphate <=> L-Histidinol phosphate. L-Histidinol phosphate + 2-Oxoglutarate <=> 3-(Imidazol-4-yl)-2-oxopropyl phosphate + L-Glutamate (R03243, EC 2.6.1.9). Catalysed by histidinol-phosphate aminotransferase: AVL59_28575, AVL59_32600, AVL59_36110, AVL59_37270, AVL59_46975.
(8) L-Histidinol phosphate => L-Histidinol. L-Histidinol phosphate + H2O <=> L-Histidinol + Orthophosphate (R03013, EC 3.1.3.15). Catalysed by histidinol-phosphatase: AVL59_06795.
(9) L-Histidinol => L-Histidinal. L-Histidinol + NAD+ <=> L-Histidinal + NADH + H+ (R03012, EC 1.1.1.23). Catalysed by histidinol dehydrogenase: AVL59_37275.
(10) L-Histidinal => L-Histidine. L-Histidinal + H2O + NAD+ <=> L-Histidine + NADH + H+ (R01163, EC 1.1.1.23). Catalysed by histidinol dehydrogenase: AVL59_37275.

[Histidine degradation, histidine => N-formiminoglutamate => glutamate (module M00045, partly present)]
(1) L-Histidine => Urocanate. L-Histidine <=> Urocanate + Ammonia (R01168, EC 4.3.1.3). Catalysed by histidine ammonia-lyase: AVL59_05395, AVL59_29685, AVL59_43160.
(2) Urocanate => 4-Imidazolone-5-propanoate. 4-Imidazolone-5-propanoate <=> Urocanate + H2O (R02914, EC 4.2.1.49). Catalysed by urocanate hydratase: AVL59_43120.
(3) 4-Imidazolone-5-propanoate => N-Formimino-L-glutamate. 4-Imidazolone-5-propanoate + H2O <=> N-Formimino-L-glutamate (R02288, EC 3.5.2.7). Catalysed by imidazolonepropionase: AVL59_43105.
(4) N-Formimino-L-glutamate => N-Formyl-L-glutamate. Reaction R02286. No gene is listed for this step.
(5) N-Formyl-L-glutamate => L-Glutamate. Reaction R00525. No gene is listed for this step.

[Ergothioneine biosynthesis, bacteria, histidine => ergothioneine (module M01062, partly present)]
(1) L-Glutamate + L-Cysteine => gamma-L-Glutamyl-L-cysteine. ATP + L-Glutamate + L-Cysteine <=> ADP + Orthophosphate + gamma-L-Glutamyl-L-cysteine (R00894, EC 6.3.2.2). Catalysed by glutamate---cysteine ligase: AVL59_16365.
(2) New starting compound: L-Histidine => Hercynine. L-Histidine + 3 S-Adenosyl-L-methionine + H+ <=> Hercynine + 3 S-Adenosyl-L-homocysteine (R01169, EC 2.1.1.44). Catalysed by L-histidine Nalpha-methyltransferase: AVL59_16350.
(3) gamma-L-Glutamyl-L-cysteine + Hercynine => gamma-L-Glutamyl-S-(hercyn-2-yl)-L-cysteine S-oxide. Hercynine + gamma-L-Glutamyl-L-cysteine + Oxygen <=> gamma-L-Glutamyl-S-(hercyn-2-yl)-L-cysteine S-oxide + H2O (R11013, EC 1.14.99.50). Catalysed by gamma-glutamyl hercynylcysteine S-oxide synthase: AVL59_16360.
(4) gamma-L-Glutamyl-S-(hercyn-2-yl)-L-cysteine S-oxide => S-(Hercyn-2-yl)-L-cysteine S-oxide. gamma-L-Glutamyl-S-(hercyn-2-yl)-L-cysteine S-oxide + H2O <=> S-(Hercyn-2-yl)-L-cysteine S-oxide + L-Glutamate (R11021, EC 3.5.1.118). Catalysed by gamma-glutamyl hercynylcysteine S-oxide hydrolase: AVL59_16355.
(5) S-(Hercyn-2-yl)-L-cysteine S-oxide => Ergothioneine. Reaction R11023. No gene is listed for this step.

[Further reactions]
* Imidazole-4-acetaldehyde => Imidazole-4-acetate. Imidazole-4-acetaldehyde + NAD+ + H2O <=> Imidazole-4-acetate + NADH + H+ (R04065, EC 1.2.1.3). Catalysed by aldehyde dehydrogenase (NAD+): AVL59_02700, AVL59_05305, AVL59_24260, AVL59_27550, AVL59_35225, AVL59_38675.
* N-Methylhistamine => Methylimidazole acetaldehyde. N-Methylhistamine + H2O + Oxygen <=> Methylimidazole acetaldehyde + Ammonia + Hydrogen peroxide (R04674, EC 1.4.3.4). Catalysed by monoamine oxidase: AVL59_01445, AVL59_17780, AVL59_19600, AVL59_27965.

[Compounds on the reference map, across all species]
L-Glutamate; 2-Oxoglutarate; L-Aspartate; 5-Phospho-alpha-D-ribose 1-diphosphate; L-Histidine; Carnosine; Histamine; N-Formimino-L-glutamate; Urocanate; L-Histidinol; N-Formyl-L-aspartate; N-Formyl-L-glutamate; L-Histidinol phosphate; N(pi)-Methyl-L-histidine; beta-Alanyl-N(pi)-methyl-L-histidine; 3-(Imidazol-4-yl)-2-oxopropyl phosphate; L-Histidinal; 1-(5-Phospho-D-ribosyl)-ATP; Phosphoribosyl-AMP; Imidazole-4-acetate; Imidazol-5-yl-pyruvate; N-Formimino-L-aspartate; 4-Imidazolone-5-propanoate; 1-(5-Phosphoribosyl)imidazole-4-acetate; D-erythro-1-(Imidazol-4-yl)glycerol 3-phosphate; 1-(5'-Phosphoribosyl)-5-amino-4-imidazolecarboxamide; 5-(5-Phospho-D-ribosylaminoformimino)-1-(5-phosphoribosyl)-imidazole-4-carboxamide; N-(5'-Phospho-D-1'-ribulosylformimino)-5-amino-1-(5''-phospho-D-ribosyl)-4-imidazolecarboxamide; N-Methylhistamine; Imidazole-4-acetaldehyde; (1-Ribosylimidazole)-4-acetate; 4-Imidazolone-5-acetate; 4-(beta-Acetylaminoethyl)imidazole; Hydantoin-5-propionate; Imidazole lactate; Ergothioneine; Thiourocanic acid; 4-Oxoglutaramate; Hercynine; Methylimidazole acetaldehyde; Methylimidazoleacetic acid; N-Carbamyl-L-glutamate; Isoglutamine; Formylisoglutamine; Dihydrourocanate; S-(Hercyn-2-yl)-L-cysteine S-oxide; gamma-L-Glutamyl-S-(hercyn-2-yl)-L-cysteine S-oxide

[Modules complete in this genome]
* Histidine biosynthesis, PRPP => histidine (M00026)

[Related pathways]
* Pentose phosphate pathway; Purine metabolism; Alanine, aspartate and glutamate metabolism
